# RNA biosynthesis > transcriptional regulation > Homeobox  transcription factor superfamily > transcription factor (WOX)

Organism: Arabidopsis thaliana
Source: MapMan bin assignment (MapMan store resource 532)

Genes assigned to this bin (16):
- AT5G46010 (Homeodomain-like superfamily protein)
- HB-3
- PFS2 (Homeodomain-like superfamily protein)
- PRS (Homeodomain-like superfamily protein)
- WOX1 (WUSCHEL related homeobox 1)
- WOX10 (WUSCHEL related homeobox 10)
- WOX11 (WUSCHEL related homeobox 11)
- WOX12 (WUSCHEL related homeobox 12)
- WOX13 (WUSCHEL related homeobox 13)
- WOX14 (WUSCHEL related homeobox 14)
- WOX2 (WUSCHEL related homeobox 2)
- WOX4 (WUSCHEL related homeobox 4)
- WOX5 (WUSCHEL related homeobox 5)
- WOX7 (WUSCHEL related homeobox 7)
- WOX8 (WUSCHEL related homeobox 8)
- WUS (Homeodomain-like superfamily protein)

Identifier: 15.5.3.6
Parent bin: RNA biosynthesis > transcriptional regulation > Homeobox  transcription factor superfamily
